Organism: Mus caroli. Proteins placed by automatic annotation (unreviewed entries).

Member: non-specific serine/threonine protein kinase (EC 2.7.11.1). Genes: Dcaf1 (A0A6P5QEL4)
  L-seryl-[protein] + ATP = O-phospho-L-seryl-[protein] + ADP + H(+) [RHEA:17989]
  L-threonyl-[protein] + ATP = O-phospho-L-threonyl-[protein] + ADP + H(+) [RHEA:46608]
Member: small monomeric GTPase (EC 3.6.5.2). Genes: Rab40b (A0A6P5QR82), Rab40c (A0A6P5R364)
  GTP + H2O = GDP + phosphate + H(+) [RHEA:19669]
Member: non-specific serine/threonine protein kinase (EC 2.7.11.1). Genes: Dcaf1 (A0A6P5Q7Y0)
  L-threonyl-[protein] + ATP = O-phospho-L-threonyl-[protein] + ADP + H(+) [RHEA:46608]
  L-seryl-[protein] + ATP = O-phospho-L-seryl-[protein] + ADP + H(+) [RHEA:17989]
Other members. Genes: Uhrf1 (A0A6P5NRZ7), Spsb3 (A0A6P5NSD4), Ubac1 (A0A6P5NTV4), Nedd4l (A0A6P5NUA1), Asb6 (A0A6P5NUE4), Rnf8 (A0A6P5NUL7), Cul2 (A0A6P5NV96), Rnf138 (A0A6P5NWY3), Fbxo11 (A0A6P5NX21), Ubr3 (A0A6P5NX99), Rbck1 (A0A6P5NXU8), Anapc2 (A0A6P5NZM7), Prpf19 (A0A6P5P0C5), Mib1 (A0A6P5P132), Uhrf2 (A0A6P5P143), Dtx4 (A0A6P5P1F6), Peli3 (A0A6P5P1M2), Rnf125 (A0A6P5P294), Syvn1 (A0A6P5P2Z3), Asb11 (A0A6P5P3E9), Uba1 (A0A6P5P4M8), LOC110286912 (A0A6P5P593), Asb9 (A0A6P5P5E7), Asb12 (A0A6P5P5X8), Ddb1 (A0A6P5P6P8), Cul4b (A0A6P5PAG4), Siah2 (A0A6P5PBJ4), Rnf114 (A0A6P5PC70), Spsb1 (A0A6P5PDK4), Mib2 (A0A6P5PDY3), Klhl20 (A0A6P5PHA6), Klhl17 (A0A6P5PHS9), Cul3 (A0A6P5PHW3), Anapc5 (A0A6P5PI74), Wdtc1 (A0A6P5PIZ7), Klhl21 (A0A6P5PKS2), Asb17 (A0A6P5PLZ1), Dcaf6 (A0A6P5PM34), Wwp1 (A0A6P5PMF0), Asb1 (A0A6P5PMM8), Asb10 (A0A6P5PN35), Wsb2 (A0A6P5PNM2), Smurf1 (A0A6P5PNQ1), Dtx2 (A0A6P5PNX7), Crbn (A0A6P5PP88), Ubr4 (A0A6P5PQ69), Rad18 (A0A6P5PQF4), Asb4 (A0A6P5PRD4), Kctd10 (A0A6P5PRK9), Chfr (A0A6P5PS10), Ube4b (A0A6P5PSI2), Spsb2 (A0A6P5PTT2), LOC110295475 (A0A6P5PTV6), Ube3a (A0A6P5PTW6), Anapc4 (A0A6P5PUT8), Dtx1 (A0A6P5PVS1), Fbxl5 (A0A6P5PW03), Mkrn1 (A0A6P5PX61), Rnf40 (A0A6P5PY05), Uba6 (A0A6P5PZ16), LOC110297519 (A0A6P5Q0P8), Fbxo31 (A0A6P5Q157), Siah1 (A0A6P5Q1D1), Asb5 (A0A6P5Q349), Mkrn3 (A0A6P5Q3U1), Rnf166 (A0A6P5Q3W5), Asb7 (A0A6P5Q4B9), Cbl (A0A6P5Q4F4), Cish (A0A6P5Q4R7), Uba7 (A0A6P5Q4W7), Ube4a (A0A6P5Q596), Kctd21 (A0A6P5Q7M3), Klhl25 (A0A6P5Q8K8), Cblc (A0A6P5Q8M4), Dtx3 (A0A6P5Q911), Trip12 (A0A6P5Q9J3), Wwp2 (A0A6P5QA50), Rnf146 (A0A6P5QAE5), Nedd4 (A0A6P5QBU5), Fbxo9 (A0A6P5QC77), Cul5 (A0A6P5QDH1), Rnf2 (A0A6P5QDT0), Spsb4 (A0A6P5QEB9), Klhl36 (A0A6P5QEF3), Rnf43 (A0A6P5QEI1), Sh3rf1 (A0A6P5QEP6), Dcaf8 (A0A6P5QHD0), Anapc16 (A0A6P5QI56), Kctd11 (A0A6P5QIP1), Rnf185 (A0A6P5QIR4), Asb18 (A0A6P5QJ34), March4 (A0A6P5QJI8), March9 (A0A6P5QKN3), Sh3rf3 (A0A6P5QL52), Asb2 (A0A6P5QM32), Socs3 (A0A6P5QMZ9), Socs7 (A0A6P5QNA3), Rnf41 (A0A6P5QP47), Znrf3 (A0A6P5QPF0), Spop (A0A6P5QPK4), Wsb1 (A0A6P5QQ25), Rnf126 (A0A6P5QQF5), Peli1 (A0A6P5QQG9), Siah3 (A0A6P5QRI3), Asb16 (A0A6P5QRR8), Tnfaip1 (A0A6P5QRV4), Smurf2 (A0A6P5QRW8), Ubr7 (A0A6P5QSR4), Skp1 (A0A6P5QT25), Itch (A0A6P5QTS8), LOC110309768 (A0A6P5QUL2), Cbll1 (A0A6P5QUY5), Ubr5 (A0A6P5QWV2), March11 (A0A6P5QX78), Fbxo43 (A0A6P5QXC0), Neurl2 (A0A6P5QXT5), Rnf182 (A0A6P5QYJ6), Dcaf5 (A0A6P5QYN1), Asb13 (A0A6P5QYW6), Ubr1 (A0A6P5QYZ2), Dcaf11 (A0A6P5QZ27), Socs4 (A0A6P5QZD8), Klhl22 (A0A6P5QZQ2), Dtx3l (A0A6P5QZS6), Klhl3 (A0A6P5R1V5), Mylip (A0A6P5R236), Ubr2 (A0A6P5R2A2), Peli2 (A0A6P5R2I6), Sharpin (A0A6P5R337), Ring1 (A0A6P5R3K3), Prkn (A0A6P5R3Z3), Ttc3 (A0A6P5R5D1), Mycbp2 (A0A6P5R5V4), Cblb (A0A6P5R5W8), Dcaf13 (A0A6P5R632), Ltn1 (A0A6P5R6I9), Dzip3 (A0A6P5R6L7), Socs1 (A0A6P5R7Y7), Asb8 (A0A6P5R8P8), Rnf168 (A0A6P5R9H6), Rnf5 (A0A6P5R9I9), Fbxo32 (A0A6P5R9K7), Socs5 (A0A6P5RAF8), Fbxo45 (A0A6P5RCH3), Hecw1 (A0A6P7PSN7), Asb14 (A0A6P7PTU7), Huwe1 (A0A6P7QJB4), Klhl15 (A0A6P7QJP5), Tulp4 (A0A6P7QQ73), Asb3 (A0A6P7QSU5), Traf6 (A0A6P7QU75), Rnf20 (A0A6P7QUP8), Hecw2 (A0A6P7QVU7), Rnf152 (A0A6P7QW89), Asb15 (A0A6P7QZY8), Cul1 (A0A6P7R0P8), Fbxo25 (A0A6P7R5T7), Rnf170 (A0A6P7R772), Fbxo5 (A0A6P7RB92), Keap1 (A0A6P7RDF8), Socs2 (A0A6P7RDL9), Kctd13 (A0A6P7RE88), Hectd1 (A0A6P7RX91)

Pathway: protein ubiquitination (protein modification) in Mus caroli.
